Organism: Bifidobacterium choerinum. Proteins placed by automatic annotation (unreviewed entries).

Sub-pathway: L-valine from pyruvate
Step 1 of 4: acetolactate synthase (EC 2.2.1.6). Genes: BCHO_0896 (A0A087AG37), BCHO_0897 (A0A087AG38)
  2 pyruvate + H(+) = (2S)-2-acetolactate + CO2 [RHEA:25249]
Step 2 of 4: ketol-acid reductoisomerase (NADP(+)) (EC 1.1.1.86); ketol-acid reductoisomerase [NAD(P)(+)] (EC 1.1.1.383). Genes: ilvC (BCHO_0176, A0A087AH45)
  (2R)-2,3-dihydroxy-3-methylbutanoate + NADP(+) = (2S)-2-acetolactate + NADPH + H(+) [RHEA:22068]
  (2R,3R)-2,3-dihydroxy-3-methylpentanoate + NADP(+) = (S)-2-ethyl-2-hydroxy-3-oxobutanoate + NADPH + H(+) [RHEA:13493]
Step 3 of 4: dihydroxy-acid dehydratase (EC 4.2.1.9). Genes: ilvD (BCHO_0451, A0A087AI05)
  (2R)-2,3-dihydroxy-3-methylbutanoate = 3-methyl-2-oxobutanoate + H2O [RHEA:24809]
  (2R,3R)-2,3-dihydroxy-3-methylpentanoate = (S)-3-methyl-2-oxopentanoate + H2O [RHEA:27694]
Step 4 of 4: branched-chain-amino-acid transaminase (EC 2.6.1.42). Genes: BCHO_1024 (A0A087AFJ1)
  L-isoleucine + 2-oxoglutarate = (S)-3-methyl-2-oxopentanoate + L-glutamate [RHEA:24801]
  L-valine + 2-oxoglutarate = 3-methyl-2-oxobutanoate + L-glutamate [RHEA:24813]
  L-leucine + 2-oxoglutarate = 4-methyl-2-oxopentanoate + L-glutamate [RHEA:18321]

Pathway: L-valine biosynthesis (amino-acid biosynthesis) in Bifidobacterium choerinum.
